# Glycerolipid metabolism - Natrarchaeobaculum sulfurireducens AArc-Mg
KEGG pathway nag00561
Organism: Natrarchaeobaculum sulfurireducens AArc-Mg (Prokaryotes > Archaea > Methanobacteriota > Natrarchaeobaculum)
The steps and any description are KEGG's general ones. This genome's genes are matched to them by orthology.
Class: Metabolism > Lipid metabolism

[Reactions]
* Glycerol => sn-Glycerol 3-phosphate. ATP + Glycerol <=> ADP + sn-Glycerol 3-phosphate (R00847, EC 2.7.1.30). Catalysed by glycerol kinase: AArcMg_2906.
* D-Glyceraldehyde <=> D-Glycerate. D-Glyceraldehyde + NAD+ + H2O <=> D-Glycerate + NADH + H+ (R01752, EC 1.2.1.3). Catalysed by aldehyde dehydrogenase (NAD+): AArcMg_1137.
* D-Glycerate => 2-Phospho-D-glycerate. D-Glycerate + ATP <=> 2-Phospho-D-glycerate + ADP (R08572, EC 2.7.1.165). Catalysed by glycerate 2-kinase: AArcMg_2721.
